Integrated stress response (ISR) signaling pathway - Cedecea lapagei
KEGG pathway clap04156
Organism: Cedecea lapagei (Prokaryotes > Bacteria > Enterobacteria > Cedecea)
The steps and any description are KEGG's general ones. This genome's genes are matched to them by orthology.
Class: Cellular Processes > Cell growth and death

Genes
- htpG (NCTC11466_01077): High temperature protein G [K04079]
- NCTC11466_00362: tRNA-Met [K14230]
- NCTC11466_00694: tRNA-Met [K14230]
- NCTC11466_00695: tRNA-Met [K14230]
- NCTC11466_03283: tRNA-Met [K14230]
- NCTC11466_03287: tRNA-Met [K14230]
- NCTC11466_03979: tRNA-Met [K14230]
- dnaK_2 (NCTC11466_03897): Heat shock protein 70 [K04043]
- groL (NCTC11466_04169): chaperonin GroEL [K04077; EC 5.6.1.7]
- NCTC11466_01977: Uncharacterized protein involved in cation transport [K07232; EC 4.3.2.7]
